One subsystem of EMBL GEMs Alcanivorax pacificus W11 5, a genome-scale metabolic model of Alcanivorax pacificus W11 5: 18 reactions and 14 genes.
The model file names no subsystems; reactions are grouped by the subsystem or pathway that their identifiers have in BiGG, VMH, KEGG or MetaCyc, so a group may be only a fragment of its pathway.

reaction | equation | compartment | EC | gene rule | PMID
3-hydroxyisobutyryl-CoA hydrolase | H2O + (S)-3-Hydroxyisobutyryl-CoA -> CoA + H+ + 3-Hydroxy-2-methylpropanoate | cytosol | 3.1.2.4 | - | -
3-hydroxyisobutyrate dehydrogenase | NAD+ + 3-Hydroxy-2-methylpropanoate -> H+ + NADH + (S)-Methylmalonate semialdehyde | cytosol | 1.1.1.35 | WP_008735827.1 or WP_035205417.1 | -
Acetolactate synthase | H+ + 2 Pyruvate -> (S)-2-Acetolactate + CO2 | cytosol | 2.2.1.6 | WP_008739898.1 and WP_008739899.1 | -
Ketol-acid reductoisomerase (2,3-dihydroxy-3-methylbutanoate) | (R)-2,3-Dihydroxy-3-methylbutanoate + NADP+ <-> (S)-2-Acetolactate + H+ + NADPH | cytosol | 1.1.1.86 | WP_008740425.1 | -
Acyl CoA dehydrogenase  isobutyryl CoA | O2 + 2 Isobutyryl-CoA -> 2 H2O + 2 2-Methylprop-2-enoyl-CoA | cytosol | 1.3.99.2 | WP_008738940.1 | -
Dihydroxy-acid dehydratase (2,3-dihydroxy-3-methylbutanoate) | (R)-2,3-Dihydroxy-3-methylbutanoate -> 3-Methyl-2-oxobutanoate + H2O | cytosol | 4.2.1.9 | WP_008739395.1 or WP_041025874.1 | -
2-isopropylmalate synthase | 3-Methyl-2-oxobutanoate + Acetyl-CoA + H2O -> 3-Carboxy-3-hydroxy-4-methylpentanoate + CoA + H+ | cytosol | 2.3.3.13 | WP_041026060.1 | -
2-isopropylmalate hydratase | 2-Isopropylmaleate + H2O <-> 3-Carboxy-3-hydroxy-4-methylpentanoate | cytosol | 4.2.1.33 | WP_008735925.1 and WP_035204128.1 | -
Valine transaminase | 2-Oxoglutarate + L-Valine <-> 3-Methyl-2-oxobutanoate + L-Glutamate | cytosol | 2.6.1.6 | WP_008739389.1 | -
Isoleucine transaminase | 2-Oxoglutarate + L-Isoleucine <-> (S)-3-Methyl-2-oxopentanoate + L-Glutamate | cytosol | 2.6.1.42 | WP_008739389.1 | -
Leucine transaminase (irreversible) | 4-Methyl-2-oxopentanoate + L-Glutamate -> 2-Oxoglutarate + L-Leucine | cytosol | 2.6.1.67 | WP_008739389.1 | -
3-isopropylmalate dehydrogenase | 3-Carboxy-2-hydroxy-4-methylpentanoate + NAD+ -> 3-Carboxy-4-methyl-2-oxopentanoate + H+ + NADH | cytosol | 1.1.1.85 | WP_035204301.1 | -
2-Oxo-4-methyl-3-carboxypentanoate decarboxylation | 3-Carboxy-4-methyl-2-oxopentanoate + H+ -> 4-Methyl-2-oxopentanoate + CO2 | cytosol | 1.1.1.85 | none (spontaneous) | -
3-isopropylmalate dehydratase | 3-Carboxy-2-hydroxy-4-methylpentanoate <-> 2-Isopropylmaleate + H2O | cytosol | 4.2.1.33 | WP_008735925.1 and WP_035204128.1 | -
L-threonine deaminase | L-Threonine -> 2-Oxobutanoate + Ammonium | cytosol | 4.3.1.19 | WP_008740134.1 | -
2-aceto-2-hydroxybutanoate synthase | 2-Oxobutanoate + H+ + Pyruvate -> (S)-2-Aceto-2-hydroxybutanoate + CO2 | cytosol | 2.2.1.6 | WP_008739898.1 and WP_008739899.1 | -
Ketol-acid reductoisomerase (2-Acetolactate) | (S)-2-Aceto-2-hydroxybutanoate + H+ + NADPH <-> (R)-2,3-Dihydroxy-3-methylpentanoate + NADP+ | cytosol | 1.1.1.86 | WP_008740425.1 | -
Dihydroxy-acid dehydratase (2,3-dihydroxy-3-methylpentanoate) | (R)-2,3-Dihydroxy-3-methylpentanoate -> (S)-3-Methyl-2-oxopentanoate + H2O | cytosol | 4.2.1.9 | WP_008739395.1 or WP_041025874.1 | -

Genes: WP_008739898.1, WP_008739899.1, WP_008738940.1, WP_008739395.1, WP_041025874.1, WP_008735827.1, WP_035205417.1, WP_008739389.1, WP_035204301.1, WP_008735925.1, WP_035204128.1, WP_041026060.1, WP_008740425.1, WP_008740134.1

Subsystem: Valine, leucine, and isoleucine metabolism